A KEGG organism pathway
Organism: Isorropodon fossajaponicum endosymbiont (Prokaryotes > Bacteria > other Gammaproteobacteria > unclassified Gammaproteobacteria)
Genes are placed on KEGG's reference pathway by orthology. The organism may not use every step.

[Reaction sequence 1 (genes listed for only part of it)]
1) D-Glyceraldehyde 3-phosphate + Pyruvate <=> 1-Deoxy-D-xylulose 5-phosphate. Pyruvate + D-Glyceraldehyde 3-phosphate <=> 1-Deoxy-D-xylulose 5-phosphate + CO2 (R05636, EC 2.2.1.7). Catalysed by 1-deoxy-D-xylulose-5-phosphate synthase: dxs (CVFO_0917).
2) 1-Deoxy-D-xylulose 5-phosphate => 2-C-Methyl-D-erythritol 4-phosphate. 2-C-Methyl-D-erythritol 4-phosphate + NADP+ <=> 1-Deoxy-D-xylulose 5-phosphate + NADPH + H+ (R05688, EC 1.1.1.267). Catalysed by 1-deoxy-D-xylulose-5-phosphate reductoisomerase: CVFO_1060.
3) 2-C-Methyl-D-erythritol 4-phosphate => 4-(Cytidine 5'-diphospho)-2-C-methyl-D-erythritol. 2-C-Methyl-D-erythritol 4-phosphate + CTP <=> 4-(Cytidine 5'-diphospho)-2-C-methyl-D-erythritol + Diphosphate (R05633, EC 2.7.7.60). Catalysed by 2-C-methyl-D-erythritol 4-phosphate cytidylyltransferase: ispD (CVFO_0202).
4) 4-(Cytidine 5'-diphospho)-2-C-methyl-D-erythritol => 2-Phospho-4-(cytidine 5'-diphospho)-2-C-methyl-D-erythritol. 4-(Cytidine 5'-diphospho)-2-C-methyl-D-erythritol + ATP <=> 2-Phospho-4-(cytidine 5'-diphospho)-2-C-methyl-D-erythritol + ADP (R05634, EC 2.7.1.148). Catalysed by 4-diphosphocytidyl-2-C-methyl-D-erythritol kinase: ispE (CVFO_1249).
5) 2-Phospho-4-(cytidine 5'-diphospho)-2-C-methyl-D-erythritol => 2-C-Methyl-D-erythritol 2,4-cyclodiphosphate. 2-Phospho-4-(cytidine 5'-diphospho)-2-C-methyl-D-erythritol <=> 2-C-Methyl-D-erythritol 2,4-cyclodiphosphate + CMP (R05637, EC 4.6.1.12). Catalysed by 2-C-methyl-D-erythritol 2,4-cyclodiphosphate synthase: ispF (CVFO_0198).
6) 2-C-Methyl-D-erythritol 2,4-cyclodiphosphate => 1-Hydroxy-2-methyl-2-butenyl 4-diphosphate. 2-C-Methyl-D-erythritol 2,4-cyclodiphosphate + 2 Reduced ferredoxin <=> 1-Hydroxy-2-methyl-2-butenyl 4-diphosphate + H2O + 2 Oxidized ferredoxin (R08689, EC 1.17.7.1). Catalysed by (E)-4-hydroxy-3-methylbut-2-enyl-diphosphate synthase: gcpE (CVFO_0755). Alternatively: 1-Hydroxy-2-methyl-2-butenyl 4-diphosphate + H2O + Oxidized flavodoxin <=> 2-C-Methyl-D-erythritol 2,4-cyclodiphosphate + Reduced flavodoxin (R10859, EC 1.17.7.3). Catalysed by (E)-4-hydroxy-3-methylbut-2-enyl-diphosphate synthase: gcpE.
7) 1-Hydroxy-2-methyl-2-butenyl 4-diphosphate => Isopentenyl diphosphate. 1-Hydroxy-2-methyl-2-butenyl 4-diphosphate + 2 Reduced ferredoxin + 2 H+ <=> Isopentenyl diphosphate + 2 Oxidized ferredoxin + H2O (R05884, EC 1.17.7.4). Catalysed by 4-hydroxy-3-methylbut-2-en-1-yl diphosphate reductase: lytB (CVFO_1295).
8) Isopentenyl diphosphate <=> Dimethylallyl diphosphate. Reaction R01123. No gene is listed for this step.

[Reaction sequence 2 (genes listed for only part of it)]
1) Dimethylallyl diphosphate + Isopentenyl diphosphate => Geranyl diphosphate. Dimethylallyl diphosphate + Isopentenyl diphosphate <=> Diphosphate + Geranyl diphosphate (R01658, EC 2.5.1.1). Catalysed by farnesyl diphosphate synthase: ispA (CVFO_0801).
2) Geranyl diphosphate + Isopentenyl diphosphate => trans,trans-Farnesyl diphosphate. Geranyl diphosphate + Isopentenyl diphosphate <=> Diphosphate + trans,trans-Farnesyl diphosphate (R02003, EC 2.5.1.10). Catalysed by farnesyl diphosphate synthase: ispA.
3) trans,trans-Farnesyl diphosphate + Isopentenyl diphosphate => Geranylgeranyl diphosphate. Reaction R02061. No gene is listed for this step.

[Further reactions]
- 1-Hydroxy-2-methyl-2-butenyl 4-diphosphate => Dimethylallyl diphosphate. Dimethylallyl diphosphate + 2 Oxidized ferredoxin + H2O <=> 1-Hydroxy-2-methyl-2-butenyl 4-diphosphate + 2 Reduced ferredoxin + 2 H+ (R08210, EC 1.17.7.4). Catalysed by 4-hydroxy-3-methylbut-2-en-1-yl diphosphate reductase: lytB.
- trans,trans-Farnesyl diphosphate => di-trans,poly-cis-Undecaprenyl diphosphate. trans,trans-Farnesyl diphosphate + 8 Isopentenyl diphosphate <=> di-trans,poly-cis-Undecaprenyl diphosphate + 8 Diphosphate (R06447, EC 2.5.1.31). Catalysed by undecaprenyl diphosphate synthase: CVFO_0763, CVFO_1058.
- trans,trans-Farnesyl diphosphate => all-trans-Octaprenyl diphosphate. trans,trans-Farnesyl diphosphate + 5 Isopentenyl diphosphate <=> all-trans-Octaprenyl diphosphate + 5 Diphosphate (R09248, EC 2.5.1.90). Catalysed by octaprenyl-diphosphate synthase: ispB (CVFO_1436).

The pathway described above: Terpenoid backbone biosynthesis - Isorropodon fossajaponicum endosymbiont
KEGG pathway ifo00900
Class: Metabolism > Metabolism of terpenoids and polyketides
